Fatty acid oxidation in Rothia dentocariosa M567
Subsystem of AGORA2 Rothia dentocariosa M567, a genome-scale metabolic model of Rothia dentocariosa M567, version 2.01. It holds 4 reactions and 8 genes.

- H2O + O-Acylcarnitine ⇌ R total + L-Carnitine + H+ in the cytosol. O-Acylcarnitine acylhydrolase, encoded by WP_004004615.1.
- acyl carrier protein + Acetyl-CoA ⇌ Acetyl-ACP + CoA in the cytosol. Acetyl Coenzyme A Acp Transacylase (EC 2.3.1.38), encoded by (HMPREF0734_RS05875 or HMPREF0734_RS00970) and (HMPREF0734_RS00980 or HMPREF0734_RS05885). MetaNetX MNXR35617.
- acyl carrier protein + Malonyl-CoA ⇌ CoA + Malonyl-[acyl-carrier protein] in the cytosol. Malonyl Coenzyme A-Acp Transacylase (EC 2.3.1.85), encoded by HMPREF0734_RS00965. MetaNetX MNXR35619.
- O2 + Palmitoyl-CoA (n-C16:0CoA) + All-trans-Retinol → Retinyl Palmitate + CoA + H2O in the cytosol. Palmitoyl-CoA:retinol O-acyltransferase, encoded by HMPREF0734_RS06835 or WP_004005808.1.

Genes: WP_004004615.1, HMPREF0734_RS05875, HMPREF0734_RS00970, HMPREF0734_RS00980, HMPREF0734_RS05885, HMPREF0734_RS00965, HMPREF0734_RS06835, WP_004005808.1